A KEGG organism pathway
Organism: Thermococcus argininiproducens (Prokaryotes > Archaea > Methanobacteriota > Thermococcus)
Projected from a reference pathway through KEGG orthologs, so not all of it need apply to this organism.

## Reactions
1D-myo-Inositol 3-phosphate => myo-Inositol. 1D-myo-Inositol 3-phosphate + H2O <=> myo-Inositol + Orthophosphate (R01187, EC 3.1.3.25). Catalysed by myo-inositol-1(or 4)-monophosphatase: K1720_06785.
Inositol 1-phosphate => myo-Inositol. Inositol 1-phosphate + H2O <=> myo-Inositol + Orthophosphate (R01185, EC 3.1.3.25). Catalysed by myo-inositol-1(or 4)-monophosphatase: K1720_06785.
Glycerone phosphate => D-Glyceraldehyde 3-phosphate. D-Glyceraldehyde 3-phosphate <=> Glycerone phosphate (R01015, EC 5.3.1.1). Catalysed by triosephosphate isomerase (TIM): tpiA (K1720_01130).
1D-myo-Inositol 3-phosphate => CDP-1L-myo-inositol. CTP + 1D-myo-Inositol 3-phosphate <=> Diphosphate + CDP-1L-myo-inositol (R09669, EC 2.7.7.74). Catalysed by 1L-myo-inositol 1-phosphate cytidylyltransferase / CDP-L-myo-inositol myo-inositolphosphotransferase: K1720_08170.
CDP-1L-myo-inositol + 1D-myo-Inositol 3-phosphate => Bis(1L-myo-inositol)-3,1'-phosphate 1-phosphate. CDP-1L-myo-inositol + 1D-myo-Inositol 3-phosphate <=> CMP + Bis(1L-myo-inositol)-3,1'-phosphate 1-phosphate (R09670, EC 2.7.8.34). Catalysed by 1L-myo-inositol 1-phosphate cytidylyltransferase / CDP-L-myo-inositol myo-inositolphosphotransferase: K1720_08170.
myo-Inositol 4-phosphate => myo-Inositol. myo-Inositol 4-phosphate + H2O <=> myo-Inositol + Orthophosphate (R01186, EC 3.1.3.25). Catalysed by myo-inositol-1(or 4)-monophosphatase: K1720_06785.
D-Glucose 6-phosphate <=> 1D-myo-Inositol 3-phosphate (R07324, EC 5.5.1.4). Catalysed by myo-inositol-1-phosphate synthase: K1720_01830.

Name of this pathway: Inositol phosphate metabolism - Thermococcus argininiproducens
KEGG pathway thei00562
Class: Metabolism > Carbohydrate metabolism
